Glycerol degradation via glycerol kinase pathway in Bacillus salacetis

Class: Polyol metabolism. Proteins placed by automatic annotation (unreviewed entries).

Sub-pathway: sn-glycerol 3-phosphate from glycerol
Step 1 of 1: glycerol kinase (EC 2.7.1.30). Genes: glpK (D3H55_19275, A0A3A1QQC7)
  glycerol + ATP = sn-glycerol 3-phosphate + ADP + H(+) [RHEA:21644]

Sub-pathway: glycerone phosphate from sn-glycerol 3-phosphate (anaerobic route)
Step 1 of 1: glycerol-3-phosphate dehydrogenase (EC 1.1.5.3). Genes: D3H55_12915 (A0A3A1R0H5)
  a quinone + sn-glycerol 3-phosphate = dihydroxyacetone phosphate + a quinol [RHEA:18977]
